Ligand: CLSTN3
Organism: Canis lupus familiaris

Receptors in cell-cell communication lists:
NRXN1: listed by ConnectomeDB2025; inferred from the human pair; PMID 32434929
NRXN2: listed by ConnectomeDB2025; inferred from the human pair; PMID 32434929
NRXN3: listed by ConnectomeDB2025; inferred from the human pair; PMID 32434929